Organism: Brassica oleracea
Source: MapMan bin assignment (PLAZA 5.0)

Genes assigned to this bin (5):
BolC2t06431H, BolC6t38812H, BolC6t39376H, BolC7t44332H, BolC9t53353H

MapMan bin: Amino acid metabolism > biosynthesis > shikimate family > phenylalanine and tyrosine > chorismate mutase
Identifier: 4.1.5.2.1
Parent bin: Amino acid metabolism > biosynthesis > shikimate family > phenylalanine and tyrosine
